Organism: Cloacibacterium normanense NRS-1, genome GCF_003860565.1 (Bacteroidota); 16 of 20 orthologous groups of one pathway present.

- PurF, Glutamine phosphoribosylpyrophosphate amidotransferase (COG0034; EC 2.4.2.14): EB819_RS02890 (WP_069797304.1, 501 aa)
- PurD, Phosphoribosylamine-glycine ligase (COG0151; EC 6.3.4.13): EB819_RS04120 (WP_069798286.1, 412 aa)
- PurN, Folate-dependent phosphoribosylglycinamide formyltransferase (COG0299; EC 2.1.2.2): EB819_RS04110 (WP_069798282.1, 190 aa)
- PurU, Formyltetrahydrofolate hydrolase (COG0788; EC 3.5.1.10): EB819_RS03855 (WP_069798192.1, 277 aa)
- PurL1, Phosphoribosylformylglycinamidine (FGAM) synthase, synthetase domain (COG0046; EC 6.3.5.3): EB819_RS02875 (WP_069797309.1, 1231 aa)
- PurL2, Phosphoribosylformylglycinamidine (FGAM) synthase, glutamine amidotransferase domain (COG0047; EC 6.3.5.3): EB819_RS02875 (WP_069797309.1, 1231 aa)
- PurM, Phosphoribosylaminoimidazole (AIR) synthetase (COG0150; EC 6.3.3.1): EB819_RS04105 (WP_069798280.1, 329 aa)
- PurK, Phosphoribosylaminoimidazole carboxylase (NCAIR synthetase) (COG0026; EC 6.3.4.18): EB819_RS07170 (WP_069796979.1, 369 aa)
- PurE, Phosphoribosylcarboxyaminoimidazole (NCAIR) mutase (COG0041; EC 5.4.99.18): EB819_RS07160 (WP_069796977.1, 166 aa)
- PurC, Phosphoribosylaminoimidazole-succinocarboxamide (SAICAR) synthase (COG0152; EC 6.3.2.6): EB819_RS02880 (WP_069797351.1, 239 aa)
- PurB, Adenylosuccinate lyase (COG0015; EC 4.3.2.2): EB819_RS02870 (WP_069797353.1, 475 aa)
- PurH, Phosphoribosylaminoimidazolecarboxamide formyltransferase (AICAR transformylase) (COG0138; EC 2.1.2.3): EB819_RS04115 (WP_069798284.1, 504 aa)
- PurA, Adenylosuccinate synthase (COG0104; EC 6.3.4.4): EB819_RS02535 (WP_069797639.1, 428 aa)
- GuaB, IMP dehydrogenase/GMP reductase (COG0516; EC 1.1.1.205): EB819_RS00155 (WP_069798834.1, 486 aa), EB819_RS11170 (WP_069799892.1, 347 aa)
- GuaA1, GMP synthase, glutamine amidotransferase domain (COG0518; EC 6.3.5.2): EB819_RS04125 (WP_069798288.1, 509 aa)
- GuaA2, GMP synthase, PP-ATPase domain/subunit (COG0519; EC 6.3.5.2): EB819_RS04125 (WP_069798288.1, 509 aa)
Not found in this genome: PurT (COG0027), PurS (COG1828), PurP (COG1759), PurO (COG3363)

Pathway or system: Purine biosynthesis.
